Organism: Methanocaldococcus jannaschii DSM 2661, genome GCF_000091665.1 (Euryarchaeota); 2 of 7 orthologous groups of one pathway present.

- SsuD, Pyrimidine monooxygenase RutA (COG2141; EC 1.14.99.46): MJ_RS08195 (WP_010871058.1, 331 aa)
  (1) uracil + FMNH2 + NADH + O2 = (Z)-3-ureidoacrylate + FMN + NAD(+) + H2O + H(+). (2) thymine + FMNH2 + NADH + O2 = (Z)-2-methylureidoacrylate + FMN + NAD(+) + H2O + H(+)
- NfnB, Malonic semialdehyde reductase (COG0778; EC 1.1.1.298): MJ_RS07405 (WP_064496814.1, 194 aa)
  3-hydroxypropanoate + NADP(+) = 3-oxopropanoate + NADPH + H(+)
Not found in this genome: PncA (COG1335), RidA (COG0251), YdfG (COG4221), RutF (COG1853), UraA (COG2233)

Pathway or system: Pyrimidine degradation.
